Pathway: Styrene degradation - Nocardiopsis exhalans
KEGG pathway nex00643
Organism: Nocardiopsis exhalans (Prokaryotes > Bacteria > Actinomycetota > Nocardiopsis)
Genes are placed on KEGG's reference pathway by orthology. The organism may not use every step.
Class: Metabolism > Xenobiotics biodegradation and metabolism

## Reactions
  Homogentisate => 4-Maleylacetoacetate. Homogentisate + Oxygen <=> 4-Maleylacetoacetate (R02519, EC 1.13.11.5). Catalysed by homogentisate 1,2-dioxygenase: NE857_17805.
  4-Fumarylacetoacetate => Fumarate + Acetoacetate. Acetoacetate + Fumarate <=> 4-Fumarylacetoacetate + H2O (R01364, EC 3.7.1.2). Catalysed by fumarylacetoacetase: fahA (NE857_17795).
  Acrylic acid => Propenoyl-CoA. Acetyl-CoA + Acrylic acid <=> Acetate + Propenoyl-CoA (R05509, EC 2.8.3.12). Catalysed by glutaconate CoA-transferase, subunit A: NE857_15745; glutaconate CoA-transferase, subunit B: NE857_15750.
  Acrylamide => Acrylic acid. Acrylic acid + Ammonia <=> Acrylamide + H2O (R05551, EC 3.5.1.4). Catalysed by amidase: NE857_14320, NE857_15485, NE857_16855, NE857_25685.
  3-Vinylcatechol => 2-Hydroxy-6-oxoocta-2,4,7-trienoate. 3-Vinylcatechol + Oxygen <=> 2-Hydroxy-6-oxoocta-2,4,7-trienoate (R05404, EC 1.13.11.2). Catalysed by catechol 2,3-dioxygenase: NE857_28475.
  2-Phenylacetamide => Phenylacetic acid. 2-Phenylacetamide + H2O <=> Phenylacetic acid + Ammonia (R02540, EC 3.5.1.4). Catalysed by amidase: NE857_14320, NE857_15485, NE857_16855, NE857_25685.
